One subsystem of EMBL GEMs Asanoa ishikariensis DSM 44718, a genome-scale metabolic model of Asanoa ishikariensis DSM 44718: 4 reactions and 6 genes.
The model file names no subsystems; reactions are grouped by the subsystem or pathway that their identifiers have in BiGG, VMH, KEGG or MetaCyc, so a group may be only a fragment of its pathway.

1. L-alanine dehydrogenase, EC 1.4.1.1
   L-Alanine + H2O + NAD+ → H+ + NADH + Ammonium + Pyruvate  (cytosol)
   Genes: WP_090804972.1

2. Pyridoxal-5-phosphate synthase
   Glyceraldehyde 3-phosphate + L-Glutamine + Alpha-D-Ribose 5-phosphate → L-Glutamate + H+ + 3 H2O + Phosphate + Pyridoxal 5'-phosphate  (cytosol)
   Genes: WP_090796832.1 and WP_090796836.1

3. Ornithine transacetylase, EC 2.3.1.35
   N2-Acetyl-L-ornithine + L-Glutamate ⇌ N-Acetyl-L-glutamate + Ornithine  (cytosol)
   Genes: WP_090799732.1 or WP_090805141.1

4. PUTA3, EC 1.2.1.88
   L-Glutamate 5-semialdehyde + H2O + NAD+ → L-Glutamate + 2 H+ + NADH  (cytosol)
   Genes: WP_090804231.1

Subsystem: Amino Acid Metabolism